Chorismate biosynthesis in Thermophagus xiamenensis

Class: Metabolic intermediate biosynthesis. Proteins placed by automatic annotation (unreviewed entries).

Sub-pathway: chorismate from D-erythrose 4-phosphate and phosphoenolpyruvate
Step 3 of 7: 3-dehydroquinate dehydratase (EC 4.2.1.10). Genes: aroQ (SAMN05444380_11814, A0A1I2D774)
  3-dehydroquinate = 3-dehydroshikimate + H2O [RHEA:21096]
Step 5 of 7: shikimate kinase (EC 2.7.1.71). Genes: aroK (SAMN05444380_101169, A0A1I1UQW0)
  shikimate + ATP = 3-phosphoshikimate + ADP + H(+) [RHEA:13121]
Step 6 of 7: 3-phosphoshikimate 1-carboxyvinyltransferase (EC 2.5.1.19). Genes: aroA (SAMN05444380_1073, A0A1I1XXA2)
  3-phosphoshikimate + phosphoenolpyruvate = 5-O-(1-carboxyvinyl)-3-phosphoshikimate + phosphate [RHEA:21256]
Step 7 of 7: chorismate synthase (EC 4.2.3.5). Genes: aroC (SAMN05444380_104174, A0A1I1WNT4)
  5-O-(1-carboxyvinyl)-3-phosphoshikimate = chorismate + phosphate [RHEA:21020]
